MapMan bin: Protein biosynthesis > translation initiation > Pre-Initiation Complex (PIC) module > eIF3 mRNA-to-PIC binding complex > component eIF3k
Species: Elaeis guineensis
Database: MapMan bin assignment (PLAZA 5.0)
Identifier: 17.4.1.3.11
Parent bin: Protein biosynthesis > translation initiation > Pre-Initiation Complex (PIC) module > eIF3 mRNA-to-PIC binding complex

Genes assigned to this bin (1):
- p5.00_sc00035_p0137
